# Solute transport > primary active transport > P-type ATPase superfamily > P2 family > P2A-type calcium cation-transporting ATPase (ECA)

Organism: Lolium perenne
Source: MapMan bin assignment (PLAZA 5.0)

Genes assigned to this bin (3):
- V3.Lp_chr4_0G6204
- V3.Lp_chr4_0G19386
- V3.Lp_chr1_0G1438

Identifier: 24.1.2.2.1
Parent bin: Solute transport > primary active transport > P-type ATPase superfamily > P2 family
